Aminoacyl-tRNA biosynthesis - Mycolicibacterium chitae
KEGG pathway mcht00970
Organism: Mycolicibacterium chitae (Prokaryotes > Bacteria > Actinomycetota > Mycolicibacterium)
Projected from a reference pathway through KEGG orthologs, so not all of it need apply to this organism.
Class: Genetic Information Processing > Translation

## Reactions
L-Tyrosine => L-Tyrosyl-tRNA(Tyr). ATP + L-Tyrosine + tRNA(Tyr) <=> AMP + Diphosphate + L-Tyrosyl-tRNA(Tyr) (R02918, EC 6.1.1.1). Catalysed by tyrosyl-tRNA synthetase: tyrS (MCHIJ_36130).
L-Alanine => L-Alanyl-tRNA. ATP + L-Alanine + tRNA(Ala) <=> AMP + Diphosphate + L-Alanyl-tRNA (R03038, EC 6.1.1.7). Catalysed by alanyl-tRNA synthetase: alaS (MCHIJ_42260).
L-Arginine => L-Arginyl-tRNA(Arg). ATP + L-Arginine + tRNA(Arg) <=> AMP + Diphosphate + L-Arginyl-tRNA(Arg) (R03646, EC 6.1.1.19). Catalysed by arginyl-tRNA synthetase: argS (MCHIJ_27890).
L-Asparaginyl-tRNA(Asn) => L-Aspartyl-tRNA(Asn). L-Asparaginyl-tRNA(Asn) + L-Glutamate + Orthophosphate + ADP <=> L-Aspartyl-tRNA(Asn) + L-Glutamine + ATP + H2O (R04212, EC 6.3.5.6). Catalysed by aspartyl-tRNA(Asn)/glutamyl-tRNA(Gln) amidotransferase subunit A: gatA (MCHIJ_46120), MCHIJ_16810; aspartyl-tRNA(Asn)/glutamyl-tRNA(Gln) amidotransferase subunit B: gatB (MCHIJ_46080); aspartyl-tRNA(Asn)/glutamyl-tRNA(Gln) amidotransferase subunit C: gatC (MCHIJ_46130).
L-Cysteine => L-Cysteinyl-tRNA(Cys). ATP + L-Cysteine + tRNA(Cys) <=> AMP + Diphosphate + L-Cysteinyl-tRNA(Cys) (R03650, EC 6.1.1.16). Catalysed by cysteinyl-tRNA synthetase: cysS (MCHIJ_19160).
Glutaminyl-tRNA => L-Glutamyl-tRNA(Gln). Glutaminyl-tRNA + L-Glutamate + Orthophosphate + ADP <=> L-Glutamyl-tRNA(Gln) + L-Glutamine + ATP + H2O (R03905, EC 6.3.5.7). Catalysed by aspartyl-tRNA(Asn)/glutamyl-tRNA(Gln) amidotransferase subunit A: gatA, MCHIJ_16810; aspartyl-tRNA(Asn)/glutamyl-tRNA(Gln) amidotransferase subunit B: gatB; aspartyl-tRNA(Asn)/glutamyl-tRNA(Gln) amidotransferase subunit C: gatC.
Glycine => Glycyl-tRNA(Gly). ATP + Glycine + tRNA(Gly) <=> AMP + Diphosphate + Glycyl-tRNA(Gly) (R03654, EC 6.1.1.14). Catalysed by glycyl-tRNA synthetase: glyS (MCHIJ_31810).
L-Histidine => L-Histidyl-tRNA(His). ATP + L-Histidine + tRNA(His) <=> AMP + Diphosphate + L-Histidyl-tRNA(His) (R03655, EC 6.1.1.21). Catalysed by histidyl-tRNA synthetase: hisS (MCHIJ_42810).
L-Isoleucine => L-Isoleucyl-tRNA(Ile). ATP + L-Isoleucine + tRNA(Ile) <=> AMP + Diphosphate + L-Isoleucyl-tRNA(Ile) (R03656, EC 6.1.1.5). Catalysed by isoleucyl-tRNA synthetase: ileS (MCHIJ_40860).
L-Leucine => L-Leucyl-tRNA. ATP + L-Leucine + tRNA(Leu) <=> AMP + Diphosphate + L-Leucyl-tRNA (R03657, EC 6.1.1.4). Catalysed by leucyl-tRNA synthetase: leuS (MCHIJ_14900).
L-Lysine => L-Lysyl-tRNA. ATP + L-Lysine + tRNA(Lys) <=> AMP + Diphosphate + L-Lysyl-tRNA (R03658, EC 6.1.1.6). Catalysed by lysyl-tRNA synthetase, class II: lysS (MCHIJ_18910), lysX (MCHIJ_35690).
L-Methionine => L-Methionyl-tRNA. ATP + L-Methionine + tRNA(Met) <=> AMP + Diphosphate + L-Methionyl-tRNA (R03659, EC 6.1.1.10). Catalysed by methionyl-tRNA synthetase: metG (MCHIJ_24000).
L-Methionyl-tRNA + 10-Formyltetrahydrofolate <=> Tetrahydrofolate + N-Formylmethionyl-tRNA (R03940, EC 2.1.2.9). Catalysed by methionyl-tRNA formyltransferase: fmt (MCHIJ_41890).
L-Phenylalanine => L-Phenylalanyl-tRNA(Phe). ATP + L-Phenylalanine + tRNA(Phe) <=> AMP + Diphosphate + L-Phenylalanyl-tRNA(Phe) (R03660, EC 6.1.1.20). Catalysed by phenylalanyl-tRNA synthetase alpha chain: pheS (MCHIJ_35800); phenylalanyl-tRNA synthetase beta chain: pheT (MCHIJ_35810).
L-Proline => L-Prolyl-tRNA(Pro). ATP + L-Proline + tRNA(Pro) <=> AMP + Diphosphate + L-Prolyl-tRNA(Pro) (R03661, EC 6.1.1.15). Catalysed by prolyl-tRNA synthetase: proS (MCHIJ_44800).
L-Serine => L-Seryl-tRNA(Ser). ATP + L-Serine + tRNA(Ser) <=> AMP + Diphosphate + L-Seryl-tRNA(Ser) (R03662, EC 6.1.1.11). Catalysed by seryl-tRNA synthetase: serS (MCHIJ_16370).
L-Threonine => L-Threonyl-tRNA(Thr). ATP + L-Threonine + tRNA(Thr) <=> AMP + Diphosphate + L-Threonyl-tRNA(Thr) (R03663, EC 6.1.1.3). Catalysed by threonyl-tRNA synthetase: thrS (MCHIJ_43090).
L-Tryptophan => L-Tryptophanyl-tRNA(Trp). ATP + L-Tryptophan + tRNA(Trp) <=> AMP + Diphosphate + L-Tryptophanyl-tRNA(Trp) (R03664, EC 6.1.1.2). Catalysed by tryptophanyl-tRNA synthetase: trpS (MCHIJ_51580).
L-Valine => L-Valyl-tRNA(Val). ATP + L-Valine + tRNA(Val) <=> AMP + Diphosphate + L-Valyl-tRNA(Val) (R03665, EC 6.1.1.9). Catalysed by valyl-tRNA synthetase: valS (MCHIJ_31030).
L-Aspartate => L-Aspartyl-tRNA(Asp). tRNA(Asp) + L-Aspartate + ATP <=> L-Aspartyl-tRNA(Asp) + Diphosphate + AMP (R05577, EC 6.1.1.12). Catalysed by aspartyl-tRNA synthetase: aspS (MCHIJ_42590).
L-Glutamate => L-Glutamyl-tRNA(Glu). tRNA(Glu) + L-Glutamate + ATP <=> L-Glutamyl-tRNA(Glu) + Diphosphate + AMP (R05578, EC 6.1.1.17). Catalysed by glutamyl-tRNA synthetase: gltX_2 (MCHIJ_45930), gltX_1 (MCHIJ_17450).
L-Serine => L-Seryl-tRNA(Sec). ATP + L-Serine + tRNA(Sec) <=> AMP + Diphosphate + L-Seryl-tRNA(Sec) (R08218, EC 6.1.1.11). Catalysed by seryl-tRNA synthetase: serS.

## Other genes on the map
MCHIJ_t00110: tRNA-Ala [K14218]
MCHIJ_t00570: tRNA-Ala [K14218]
MCHIJ_t00300: tRNA-Ala [K14218]
MCHIJ_t00330: tRNA-Arg [K14219]
MCHIJ_t00280: tRNA-Arg [K14219]
MCHIJ_t00370: tRNA-Arg [K14219]
MCHIJ_t00160: tRNA-Arg [K14219]
MCHIJ_t00400: tRNA-Asn [K14220]
MCHIJ_t00250: tRNA-Asp [K14221]
MCHIJ_t00470: tRNA-Cys [K14222]
MCHIJ_t00520: tRNA-Cys [K14222]
MCHIJ_t00560: tRNA-Gln [K14223]
MCHIJ_t00310: tRNA-Gln [K14223]
MCHIJ_t00550: tRNA-Glu [K14224]
MCHIJ_t00240: tRNA-Glu [K14224]
MCHIJ_t00510: tRNA-Gly [K14225]
MCHIJ_t00380: tRNA-Gly [K14225]
MCHIJ_t00060: tRNA-Gly [K14225]
MCHIJ_t00360: tRNA-His [K14226]
MCHIJ_t00100: tRNA-Ile [K14227]
MCHIJ_t00320: tRNA-Leu [K14228]
MCHIJ_t00460: tRNA-Leu [K14228]
MCHIJ_t00450: tRNA-Leu [K14228]
MCHIJ_t00340: tRNA-Leu [K14228]
MCHIJ_t00130: tRNA-Leu [K14228]
MCHIJ_t00350: tRNA-Lys [K14229]
MCHIJ_t00230: tRNA-Lys [K14229]
MCHIJ_t00420: tRNA-Met [K14230]
MCHIJ_t00590: tRNA-Met [K14230]
MCHIJ_t00020: tRNA-Met [K14230]
MCHIJ_t00260: tRNA-Phe [K14231]
MCHIJ_t00480: tRNA-Pro [K14232]
MCHIJ_t00190: tRNA-Pro [K14232]
MCHIJ_t00390: tRNA-Pro [K14232]
MCHIJ_t00140: tRNA-Ser [K14233]
MCHIJ_t00170: tRNA-Ser [K14233]
MCHIJ_t00180: tRNA-Ser [K14233]
MCHIJ_t00150: tRNA-Ser [K14233]
MCHIJ_t00200: tRNA-Thr [K14234]
MCHIJ_t00220: tRNA-Thr [K14234]
MCHIJ_t00030: tRNA-Thr [K14234]
MCHIJ_t00010: tRNA-Trp [K14235]
MCHIJ_t00040: tRNA-Tyr [K14236]
MCHIJ_t00430: tRNA-Val [K14237]
MCHIJ_t00530: tRNA-Val [K14237]
MCHIJ_t00500: tRNA-Val [K14237]
